Glycerolipid metabolism - Runella slithyformis
KEGG pathway rsi00561
Organism: Runella slithyformis (Prokaryotes > Bacteria > Bacteroidota > Runella)
Projected from a reference pathway through KEGG orthologs, so not all of it need apply to this organism.
Class: Metabolism > Lipid metabolism

Triacylglycerol biosynthesis (module M00089, partly present):
1) sn-Glycerol 3-phosphate => 1-Acyl-sn-glycerol 3-phosphate. sn-Glycerol 3-phosphate + Acyl-CoA <=> 1-Acyl-sn-glycerol 3-phosphate + CoA (R00851, EC 2.3.1.15). Catalysed by glycerol-3-phosphate O-acyltransferase / dihydroxyacetone phosphate acyltransferase: Runsl_3687.
2) 1-Acyl-sn-glycerol 3-phosphate => Phosphatidate. Phosphatidate + CoA <=> 1-Acyl-sn-glycerol 3-phosphate + Acyl-CoA (R02241, EC 2.3.1.51). Catalysed by 1-acyl-sn-glycerol-3-phosphate acyltransferase: Runsl_2031, Runsl_2493.
3) Phosphatidate => 1,2-Diacyl-sn-glycerol. Reaction R02239. No gene is listed for this step.
4) 1,2-Diacyl-sn-glycerol => Triacylglycerol. Reaction R02251. No gene is listed for this step.

Further reactions:
* Glycerol => sn-Glycerol 3-phosphate. ATP + Glycerol <=> ADP + sn-Glycerol 3-phosphate (R00847, EC 2.7.1.30). Catalysed by glycerol kinase: Runsl_3741.
* Acyl phosphate + sn-Glycerol 3-phosphate => 1-Acyl-sn-glycerol 3-phosphate. Acyl phosphate + sn-Glycerol 3-phosphate <=> 1-Acyl-sn-glycerol 3-phosphate + Orthophosphate (R12241, EC 2.3.1.275). Catalysed by acyl phosphate:glycerol-3-phosphate acyltransferase: Runsl_2231.
* Digalactosyl-diacylglycerol => 1,2-Diacyl-3-beta-D-galactosyl-sn-glycerol. Digalactosyl-diacylglycerol + H2O <=> 1,2-Diacyl-3-beta-D-galactosyl-sn-glycerol + D-Galactose (R04470, EC 3.2.1.22). Catalysed by alpha-galactosidase: Runsl_4212.
* D-Glyceraldehyde <=> D-Glycerate. D-Glyceraldehyde + NAD+ + H2O <=> D-Glycerate + NADH + H+ (R01752, EC 1.2.1.3). Catalysed by aldehyde dehydrogenase (NAD+): Runsl_2810.
* D-Glycerate => 2-Phospho-D-glycerate. D-Glycerate + ATP <=> 2-Phospho-D-glycerate + ADP (R08572, EC 2.7.1.165). Catalysed by glycerate 2-kinase: Runsl_4870.
* Acyl-[acyl-carrier protein] => Acyl phosphate. Acyl-[acyl-carrier protein] + Orthophosphate <=> Acyl phosphate + Acyl-carrier protein (R12240, EC 2.3.1.274). Catalysed by phosphate acyltransferase: Runsl_2688.
